Pathway: Protein export - Salinispira pacifica
KEGG pathway slr03060
Organism: Salinispira pacifica (Prokaryotes > Bacteria > Spirochaetota > Salinispira)
Derived from the reference map by orthology, which does not show that the pathway is active here.
Class: Genetic Information Processing > Folding, sorting and degradation

## Genes
- L21SP2_0896: Preprotein translocase secY subunit [K03076]
- L21SP2_2710: hypothetical protein [K03073]
- L21SP2_1867: hypothetical protein [K03075]
- L21SP2_0330: Protein-export membrane protein SecD [K03072]
- L21SP2_0331: Protein-export membrane protein SecF [K03074]
- L21SP2_0329: Preprotein translocase subunit YajC [K03210]
- L21SP2_0007: Inner membrane protein translocase component YidC, long form [K03217]
- L21SP2_1215: Protein export cytoplasm protein SecA ATPase RNA helicase [K03070; EC 7.4.2.8]
- L21SP2_1739: Signal recognition particle, subunit Ffh SRP54 [K03106; EC 3.6.5.4]
- L21SP2_0829: Signal recognition particle receptor protein alpha subunit [K03110]
- L21SP2_1832: Signal peptidase I [K03100; EC 3.4.21.89]
- L21SP2_0143: Lipoprotein signal peptidase [K03101; EC 3.4.23.36]
